A KEGG organism pathway
Organism: Shewanella alkalitolerans (Prokaryotes > Bacteria > other Gammaproteobacteria > Shewanella)
The steps and any description are KEGG's general ones. This genome's genes are matched to them by orthology.

Reactions
- Homogentisate => 4-Maleylacetoacetate. Homogentisate + Oxygen <=> 4-Maleylacetoacetate (R02519, EC 1.13.11.5). Catalysed by homogentisate 1,2-dioxygenase: K0J45_11030.
- 4-Maleylacetoacetate <=> 4-Fumarylacetoacetate (R03181, EC 5.2.1.2). Catalysed by maleylacetoacetate isomerase: maiA (K0J45_07180).
- 4-Fumarylacetoacetate => Fumarate + Acetoacetate. Acetoacetate + Fumarate <=> 4-Fumarylacetoacetate + H2O (R01364, EC 3.7.1.2). Catalysed by fumarylacetoacetate (FAA) hydrolase: K0J45_07175.

The pathway described above: Styrene degradation - Shewanella alkalitolerans
KEGG pathway shns00643
Class: Metabolism > Xenobiotics biodegradation and metabolism
